A KEGG organism pathway
Organism: Alistipes finegoldii (Prokaryotes > Bacteria > Bacteroidota > Alistipes)
Projected from a reference pathway through KEGG orthologs, so not all of it need apply to this organism.

Reaction sequence 1 (genes listed for only part of it)
1. L-Glutamate => N-Acetyl-L-glutamate. Reaction R00259. No gene is listed for this step.
2. N-Acetyl-L-glutamate => N-Acetyl-L-glutamate 5-phosphate. ATP + N-Acetyl-L-glutamate <=> ADP + N-Acetyl-L-glutamate 5-phosphate (R02649, EC 2.7.2.8). Catalysed by acetylglutamate kinase: Alfi_1679.
3. N-Acetyl-L-glutamate 5-phosphate => N-Acetyl-L-glutamate 5-semialdehyde. N-Acetyl-L-glutamate 5-semialdehyde + Orthophosphate + NADP+ <=> N-Acetyl-L-glutamate 5-phosphate + NADPH + H+ (R03443, EC 1.2.1.38). Catalysed by N-acetyl-gamma-glutamyl-phosphate reductase: Alfi_1682.
4. N-Acetyl-L-glutamate 5-semialdehyde => N-Acetylornithine. N-Acetylornithine + 2-Oxoglutarate <=> N-Acetyl-L-glutamate 5-semialdehyde + L-Glutamate (R02283, EC 2.6.1.11). Catalysed by acetylornithine/N-succinyldiaminopimelate aminotransferase: Alfi_1681.
5. N-Acetylornithine + Carbamoyl phosphate => N-Acetyl-L-citrulline. Reaction R07245. No gene is listed for this step.
6. N-Acetyl-L-citrulline => L-Citrulline. N-Acetyl-L-citrulline + H2O <=> Acetate + L-Citrulline (R09107, EC 3.5.1.16). Catalysed by acetylornithine deacetylase: Alfi_1678.
7. L-Citrulline + L-Aspartate => N-(L-Arginino)succinate. ATP + L-Citrulline + L-Aspartate <=> AMP + Diphosphate + N-(L-Arginino)succinate (R01954, EC 6.3.4.5). Catalysed by argininosuccinate synthase: Alfi_1683.
8. N-(L-Arginino)succinate => L-Arginine + Fumarate. N-(L-Arginino)succinate <=> Fumarate + L-Arginine (R01086, EC 4.3.2.1). Catalysed by argininosuccinate lyase: Alfi_1677.

Reaction sequence 2 (genes listed for only part of it)
1. Ammonia => L-Glutamine. ATP + L-Glutamate + Ammonia <=> ADP + Orthophosphate + L-Glutamine (R00253, EC 6.3.1.2). Catalysed by glutamine synthetase: Alfi_2391.
2. L-Glutamine => Carbamoyl phosphate. 2 ATP + L-Glutamine + HCO3- + H2O <=> 2 ADP + Orthophosphate + L-Glutamate + Carbamoyl phosphate (R00575, EC 6.3.5.5). Catalysed by carbamoyl-phosphate synthase large subunit: Alfi_2309; carbamoyl-phosphate synthase small subunit: Alfi_2308.
3. Carbamoyl phosphate => L-Citrulline. Reaction R01398. No gene is listed for this step.
4. L-Citrulline => N-(L-Arginino)succinate. Reaction R01954 (Alfi_1683), as in step 7 of reaction sequence 1.
5. N-(L-Arginino)succinate => L-Arginine. Reaction R01086 (Alfi_1677), as in step 8 of reaction sequence 1.
6. L-Arginine => CO2 + Ammonia. Reaction R13308. No gene is listed for this step.

Further reactions
- N-Acetylornithine => L-Ornithine. N-Acetylornithine + H2O <=> Acetate + L-Ornithine (R00669, EC 3.5.1.16). Catalysed by acetylornithine deacetylase: Alfi_1678.
- L-Glutamate <=> Ammonia. L-Glutamate + NADP+ + H2O <=> 2-Oxoglutarate + Ammonia + NADPH + H+ (R00248, EC 1.4.1.4). Catalysed by glutamate dehydrogenase (NADP+): Alfi_1986, Alfi_2346.
- L-Glutamine => Ammonia. L-Glutamine + H2O <=> L-Glutamate + Ammonia (R00256, EC 3.5.1.2, 6.3.5.5). Catalysed by glutaminase: Alfi_2901; carbamoyl-phosphate synthase large subunit: Alfi_2309; carbamoyl-phosphate synthase small subunit: Alfi_2308.
- Urea => Ammonia + HCO3-. Urea + 2 H2O <=> HCO3- + 2 Ammonia (R13420, EC 3.5.1.5). Catalysed by urease subunit alpha: Alfi_1061; urease subunit beta: Alfi_1062; urease subunit gamma: Alfi_1063.
- 2-Oxoglutarate => L-Glutamate. L-Aspartate + 2-Oxoglutarate <=> Oxaloacetate + L-Glutamate (R00355, EC 2.6.1.1). Catalysed by aspartate aminotransferase: Alfi_2055.

Name of this pathway: Arginine biosynthesis - Alistipes finegoldii
KEGG pathway afd00220
Class: Metabolism > Amino acid metabolism
